A KEGG organism pathway
Organism: Serratia fonticola GS2 (Prokaryotes > Bacteria > Enterobacteria > Serratia)
The steps and any description are KEGG's general ones. This genome's genes are matched to them by orthology.

## Reaction sequence 1
(1) D-Glyceraldehyde 3-phosphate + Pyruvate <=> 1-Deoxy-D-xylulose 5-phosphate. Pyruvate + D-Glyceraldehyde 3-phosphate <=> 1-Deoxy-D-xylulose 5-phosphate + CO2 (R05636, EC 2.2.1.7). Catalysed by 1-deoxy-D-xylulose-5-phosphate synthase: AV650_09755.
(2) 1-Deoxy-D-xylulose 5-phosphate => 2-C-Methyl-D-erythritol 4-phosphate. 2-C-Methyl-D-erythritol 4-phosphate + NADP+ <=> 1-Deoxy-D-xylulose 5-phosphate + NADPH + H+ (R05688, EC 1.1.1.267). Catalysed by 1-deoxy-D-xylulose-5-phosphate reductoisomerase: AV650_24485.
(3) 2-C-Methyl-D-erythritol 4-phosphate => 4-(Cytidine 5'-diphospho)-2-C-methyl-D-erythritol. 2-C-Methyl-D-erythritol 4-phosphate + CTP <=> 4-(Cytidine 5'-diphospho)-2-C-methyl-D-erythritol + Diphosphate (R05633, EC 2.7.7.60). Catalysed by 2-C-methyl-D-erythritol 4-phosphate cytidylyltransferase: AV650_08085.
(4) 4-(Cytidine 5'-diphospho)-2-C-methyl-D-erythritol => 2-Phospho-4-(cytidine 5'-diphospho)-2-C-methyl-D-erythritol. 4-(Cytidine 5'-diphospho)-2-C-methyl-D-erythritol + ATP <=> 2-Phospho-4-(cytidine 5'-diphospho)-2-C-methyl-D-erythritol + ADP (R05634, EC 2.7.1.148). Catalysed by 4-diphosphocytidyl-2-C-methyl-D-erythritol kinase: AV650_18770.
(5) 2-Phospho-4-(cytidine 5'-diphospho)-2-C-methyl-D-erythritol => 2-C-Methyl-D-erythritol 2,4-cyclodiphosphate. 2-Phospho-4-(cytidine 5'-diphospho)-2-C-methyl-D-erythritol <=> 2-C-Methyl-D-erythritol 2,4-cyclodiphosphate + CMP (R05637, EC 4.6.1.12). Catalysed by 2-C-methyl-D-erythritol 2,4-cyclodiphosphate synthase: ispF (AV650_08090).
(6) 2-C-Methyl-D-erythritol 2,4-cyclodiphosphate => 1-Hydroxy-2-methyl-2-butenyl 4-diphosphate. 2-C-Methyl-D-erythritol 2,4-cyclodiphosphate + 2 Reduced ferredoxin <=> 1-Hydroxy-2-methyl-2-butenyl 4-diphosphate + H2O + 2 Oxidized ferredoxin (R08689, EC 1.17.7.1). Catalysed by (E)-4-hydroxy-3-methylbut-2-enyl-diphosphate synthase: AV650_23445. Alternatively: 1-Hydroxy-2-methyl-2-butenyl 4-diphosphate + H2O + Oxidized flavodoxin <=> 2-C-Methyl-D-erythritol 2,4-cyclodiphosphate + Reduced flavodoxin (R10859, EC 1.17.7.3). Catalysed by (E)-4-hydroxy-3-methylbut-2-enyl-diphosphate synthase: AV650_23445.
(7) 1-Hydroxy-2-methyl-2-butenyl 4-diphosphate => Isopentenyl diphosphate. 1-Hydroxy-2-methyl-2-butenyl 4-diphosphate + 2 Reduced ferredoxin + 2 H+ <=> Isopentenyl diphosphate + 2 Oxidized ferredoxin + H2O (R05884, EC 1.17.7.4). Catalysed by 4-hydroxy-3-methylbut-2-en-1-yl diphosphate reductase: ispH (AV650_07360).
(8) Isopentenyl diphosphate <=> Dimethylallyl diphosphate (R01123, EC 5.3.3.2). Catalysed by isopentenyl-diphosphate Delta-isomerase: AV650_06600.

## Reaction sequence 2 (genes listed for only part of it)
(1) Dimethylallyl diphosphate + Isopentenyl diphosphate => Geranyl diphosphate. Dimethylallyl diphosphate + Isopentenyl diphosphate <=> Diphosphate + Geranyl diphosphate (R01658, EC 2.5.1.1). Catalysed by farnesyl diphosphate synthase: AV650_09760.
(2) Geranyl diphosphate + Isopentenyl diphosphate => trans,trans-Farnesyl diphosphate. Geranyl diphosphate + Isopentenyl diphosphate <=> Diphosphate + trans,trans-Farnesyl diphosphate (R02003, EC 2.5.1.10). Catalysed by farnesyl diphosphate synthase: AV650_09760.
(3) trans,trans-Farnesyl diphosphate + Isopentenyl diphosphate => Geranylgeranyl diphosphate. Reaction R02061. No gene is listed for this step.

## Further reactions
* Acetoacetyl-CoA + Acetyl-CoA => (S)-3-Hydroxy-3-methylglutaryl-CoA. (S)-3-Hydroxy-3-methylglutaryl-CoA + CoA <=> Acetyl-CoA + H2O + Acetoacetyl-CoA (R01978, EC 2.3.3.10). Catalysed by hydroxymethylglutaryl-CoA synthase: AV650_27870.
* trans-Anhydromevalonate 5-phosphate => Isopentenyl phosphate. trans-Anhydromevalonate 5-phosphate <=> Isopentenyl phosphate + CO2 (R12895, EC 4.1.1.126). Catalysed by flavin prenyltransferase: AV650_21680.
* 1-Hydroxy-2-methyl-2-butenyl 4-diphosphate => Dimethylallyl diphosphate. Dimethylallyl diphosphate + 2 Oxidized ferredoxin + H2O <=> 1-Hydroxy-2-methyl-2-butenyl 4-diphosphate + 2 Reduced ferredoxin + 2 H+ (R08210, EC 1.17.7.4). Catalysed by 4-hydroxy-3-methylbut-2-en-1-yl diphosphate reductase: ispH.
* trans,trans-Farnesyl diphosphate => di-trans,poly-cis-Undecaprenyl diphosphate. trans,trans-Farnesyl diphosphate + 8 Isopentenyl diphosphate <=> di-trans,poly-cis-Undecaprenyl diphosphate + 8 Diphosphate (R06447, EC 2.5.1.31). Catalysed by undecaprenyl diphosphate synthase: AV650_24480.
* trans,trans-Farnesyl diphosphate => all-trans-Octaprenyl diphosphate. trans,trans-Farnesyl diphosphate + 5 Isopentenyl diphosphate <=> all-trans-Octaprenyl diphosphate + 5 Diphosphate (R09248, EC 2.5.1.90). Catalysed by octaprenyl-diphosphate synthase: AV650_05870.

The pathway described above: Terpenoid backbone biosynthesis - Serratia fonticola GS2
KEGG pathway sfg00900
Class: Metabolism > Metabolism of terpenoids and polyketides

Terpenoids, also known as isoprenoids, are a large class of natural products consisting of isoprene (C5) units. There are two biosynthetic pathways, the mevalonate pathway and the non-mevalonate pathway or the MEP/DOXP pathway, for the terpenoid building blocks: isopentenyl diphosphate (IPP) and dimethylallyl diphosphate (DMAPP). The action of prenyltransferases then generates higher-order building blocks: geranyl diphosphate (GPP), farsenyl diphosphate (FPP), and geranylgeranyl diphosphate (GGPP), which are the precursors of monoterpenoids (C10), sesquiterpenoids (C15), and diterpenoids (C20), respectively. Condensation of these building blocks gives rise to the precursors of sterols (C30) and carotenoids (C40). The MEP/DOXP pathway is absent in higher animals and fungi, but in green plants the MEP/DOXP and mevalonate pathways co-exist in separate cellular compartments. The MEP/DOXP pathway, operating in the plastids, is responsible for the formation of essential oil monoterpenes and linalyl acetate, some sesquiterpenes, diterpenes, and carotenoids and phytol. The mevalonate pathway, operating in the cytosol, gives rise to triterpenes, sterols, and most sesquiterpenes.

## Modules complete in this genome
* C10-C20 isoprenoid biosynthesis, bacteria (M00364)
* C5 isoprenoid biosynthesis, non-mevalonate pathway (M00096)
